# Homologous recombination - Enterococcus dispar
KEGG pathway eds03440
Organism: Enterococcus dispar (Prokaryotes > Bacteria > Bacilli > Enterococcus)
Derived from the reference map by orthology, which does not show that the pathway is active here.
Class: Genetic Information Processing > Replication and repair

Homologous recombination (HR) is essential for the accurate repair of DNA double-strand breaks (DSBs), potentially lethal lesions. HR takes place in the late S-G2 phase of the cell cycle and involves the generation of a single-stranded region of DNA, followed by strand invasion, formation of a Holliday junction, DNA synthesis using the intact strand as a template, branch migration and resolution. It is investigated that RecA/Rad51 family proteins play a central role. The breast cancer susceptibility protein Brca2 and the RecQ helicase BLM (Bloom syndrome mutated) are tumor suppressors that maintain genome integrity, at least in part, through HR.

## Genes
recJ (PML78_00680): single-stranded-DNA-specific exonuclease RecJ [K07462; EC 3.1.-.-]
ssb (PML78_07610): single-stranded DNA-binding protein [K03111]
ssb (PML78_12360): single-stranded DNA-binding protein [K03111]
recF (PML78_07635): DNA replication/repair protein RecF [K03629]
recO (PML78_03025): DNA repair protein RecO [K03584]
recR (PML78_03800): recombination mediator RecR [K06187]
recA (PML78_06990): recombinase RecA [K03553]
polA (PML78_00215): DNA polymerase I [K02335; EC 2.7.7.7]
ruvA (PML78_09630): Holliday junction branch migration protein RuvA [K03550]
ruvB (PML78_09635): Holliday junction branch migration DNA helicase RuvB [K03551; EC 5.6.2.4]
recG (PML78_09310): ATP-dependent DNA helicase RecG [K03655; EC 5.6.2.4]
PML78_10835: ATP-dependent RecD-like DNA helicase [K03581; EC 3.1.11.5]
dnaE (PML78_12755): DNA polymerase III subunit alpha [K02337; EC 2.7.7.7]
PML78_02245: PolC-type DNA polymerase III [K03763; EC 2.7.7.7]
dnaN (PML78_07660): DNA polymerase III subunit beta [K02338; EC 2.7.7.7]
dnaX (PML78_03810): DNA polymerase III subunit gamma/tau [K02343; EC 2.7.7.7]
holA (PML78_01690): DNA polymerase III subunit delta [K02340; EC 2.7.7.7]
holB (PML78_03785): DNA polymerase III subunit delta' [K02341; EC 2.7.7.7]
PML78_11210: 3'-5' exonuclease [K02342; EC 2.7.7.7]
priA (PML78_06675): primosomal protein N' [K04066; EC 5.6.2.4]
